A KEGG organism pathway
Organism: Methylotenera mobilis (Prokaryotes > Bacteria > Betaproteobacteria > Methylotenera)
Projected from a reference pathway through KEGG orthologs, so not all of it need apply to this organism.

## Interactions and regulation (reference wiring, genes placed by orthology)
- Key: -> activation, -| inhibition, => induced expression, =| repressed expression, --- binding, -+- dissociation, ..> indirect effect, -/- lost interaction, ... state change.
- Mmol_0885 [acrA]/Mmol_2217 [acrA]/Mmol_2295 [acrA] --- Mmol_0886 [acrB]/Mmol_2218 [acrB]/Mmol_2294 [acrB]
- the complex of Mmol_0885 [acrA]/Mmol_2217 [acrA]/Mmol_2295 [acrA] + Mmol_0886 [acrB]/Mmol_2218 [acrB]/Mmol_2294 [acrB] --- Mmol_0046 [tolC]/Mmol_2100 [tolC]
- Mmol_1156 [lpxA] -> KDO2-lipid A

## Genes
- Mmol_1609: Antimicrobial peptide resistance and lipid A acylation PagP [K12973; EC 2.3.1.251]
- Mmol_1916: sulfatase [K03760; EC 2.7.8.43]
- Mmol_0836: N-acetylmuramoyl-L-alanine amidase [K01448; EC 3.5.1.28]
- Mmol_1187: TPR repeat-containing protein [K04771; EC 3.4.21.107]
- Mmol_1637: protease Do [K04771; EC 3.4.21.107]
- Mmol_1669: hypothetical protein [K04771; EC 3.4.21.107]
- Mmol_2323: DSBA oxidoreductase [K03673; EC 1.8.4.15]
- Mmol_0508: peptidyl-prolyl cis-trans isomerase cyclophilin type [K03767; EC 5.2.1.8]
- Mmol_0885: efflux transporter, RND family, MFP subunit [K03585]
- Mmol_2217: efflux transporter, RND family, MFP subunit [K03585]
- Mmol_2295: efflux transporter, RND family, MFP subunit [K03585]
- Mmol_0886: transporter, hydrophobe/amphiphile efflux-1 (HAE1) family [K18138]
- Mmol_2218: acriflavin resistance protein [K18138]
- Mmol_2294: transporter, hydrophobe/amphiphile efflux-1 (HAE1) family [K18138]
- Mmol_0046: type I secretion outer membrane protein, TolC family [K12340]
- Mmol_2100: outer membrane efflux protein [K12340]
- Mmol_1156: acyl-(acyl-carrier-protein)--UDP-N-acetylglucosamine O-acyltransferase [K00677; EC 2.3.1.129]

The pathway described above: Cationic antimicrobial peptide (CAMP) resistance - Methylotenera mobilis
KEGG pathway mmb01503
Class: Human Diseases > Drug resistance: antimicrobial
